Siroheme biosynthesis in Pseudodesulfovibrio alkaliphilus

Class: Porphyrin-containing compound metabolism. Proteins placed by automatic annotation (unreviewed entries).

Sub-pathway: sirohydrochlorin from precorrin-2
Step 1 of 1: precorrin-2 dehydrogenase (EC 1.3.1.76). Genes: GKC30_11440 (A0A7K1KQL3)
  precorrin-2 + NAD(+) = sirohydrochlorin + NADH + 2 H(+) [RHEA:15613]

Not placed at a step:
Other members. Genes: cobA (GKC30_08700, A0A7K1KP92)
